# Pyruvate metabolism - Methanohalophilus halophilus
KEGG pathway mhaz00620
Organism: Methanohalophilus halophilus (Prokaryotes > Archaea > Methanobacteriota > Methanohalophilus)
Genes are placed on KEGG's reference pathway by orthology. The organism may not use every step.
Class: Metabolism > Carbohydrate metabolism

[Reactions]
- Pyruvate <=> Acetyl-CoA. 2 Reduced ferredoxin + Acetyl-CoA + CO2 + 2 H+ <=> 2 Oxidized ferredoxin + Pyruvate + CoA (R01196, EC 1.2.7.1, 1.2.7.11). Catalysed by pyruvate ferredoxin oxidoreductase alpha subunit: porA (BHR79_01740); pyruvate ferredoxin oxidoreductase beta subunit: BHR79_01735; pyruvate ferredoxin oxidoreductase delta subunit: BHR79_01745; pyruvate ferredoxin oxidoreductase gamma subunit: BHR79_01750; 2-oxoglutarate/2-oxoacid ferredoxin oxidoreductase subunit alpha: BHR79_00695; 2-oxoglutarate/2-oxoacid ferredoxin oxidoreductase subunit beta: BHR79_00690.
- Pyruvate <=> Phosphoenolpyruvate. ATP + Pyruvate + Orthophosphate <=> AMP + Phosphoenolpyruvate + Diphosphate (R00206, EC 2.7.9.1). Catalysed by pyruvate, orthophosphate dikinase: BHR79_00115.
- Oxaloacetate <=> (S)-Malate. (S)-Malate + NAD+ <=> Oxaloacetate + NADH + H+ (R00342, EC 1.1.1.37). Catalysed by malate dehydrogenase: BHR79_07980.
- Pyruvate <=> Phosphoenolpyruvate. ATP + Pyruvate + H2O <=> AMP + Phosphoenolpyruvate + Orthophosphate (R00199, EC 2.7.9.2). Catalysed by pyruvate, water dikinase: BHR79_08585.
- Phosphoenolpyruvate => Pyruvate. ATP + Pyruvate <=> ADP + Phosphoenolpyruvate (R00200, EC 2.7.1.40). Catalysed by pyruvate kinase: BHR79_08970.
- Pyruvate => Acetyl phosphate. Pyruvate + Orthophosphate + Oxygen <=> Acetyl phosphate + Hydrogen peroxide + CO2 (R00207, EC 1.2.3.3). Catalysed by pyruvate oxidase: BHR79_08890.
- Acetyl phosphate => Acetate. Acetyl phosphate + H2O <=> Acetate + Orthophosphate (R00317, EC 3.6.1.7). Catalysed by acylphosphatase: BHR79_05585.
- Acetate <=> Acetyl-CoA. ATP + Acetate + CoA <=> ADP + Acetyl-CoA + Orthophosphate (R00229, EC 6.2.1.13). Catalysed by acetate---CoA ligase (ADP-forming): BHR79_05450.
- Acetate <=> Acetyl adenylate. ATP + Acetate <=> Diphosphate + Acetyl adenylate (R00316, EC 6.2.1.1). Catalysed by acetyl-CoA synthetase: BHR79_08525, BHR79_06785.
- Acetyl adenylate <=> Acetyl-CoA. Acetyl adenylate + CoA <=> AMP + Acetyl-CoA (R00236, EC 6.2.1.1). Catalysed by acetyl-CoA synthetase: BHR79_08525, BHR79_06785.
- Acetyl-CoA => Acetoacetyl-CoA. 2 Acetyl-CoA <=> CoA + Acetoacetyl-CoA (R00238, EC 2.3.1.9). Catalysed by acetyl-CoA C-acetyltransferase: BHR79_02650.
- Acetyl-CoA => (R)-2-Hydroxybutane-1,2,4-tricarboxylate. Acetyl-CoA + H2O + 2-Oxoglutarate <=> (R)-2-Hydroxybutane-1,2,4-tricarboxylate + CoA (R00271, EC 2.3.3.14). Catalysed by methanogen homocitrate synthase: aksA (BHR79_07725).
- (S)-Malate <=> Pyruvate. (S)-Malate + NAD+ <=> Pyruvate + CO2 + NADH + H+ (R00214, EC 1.1.1.38). Catalysed by malate dehydrogenase (oxaloacetate-decarboxylating): BHR79_01040.
- Pyruvate => Oxaloacetate. ATP + Pyruvate + HCO3- <=> ADP + Orthophosphate + Oxaloacetate (R00344, EC 6.4.1.1). Catalysed by pyruvate carboxylase subunit A: BHR79_00260; pyruvate carboxylase subunit B: BHR79_00265.
- Acetyl-CoA => alpha-Isopropylmalate. alpha-Isopropylmalate + CoA <=> Acetyl-CoA + 3-Methyl-2-oxobutanoic acid + H2O (R01213, EC 2.3.3.13). Catalysed by 2-isopropylmalate synthase: BHR79_03915.
- Phosphoenolpyruvate => Pyruvate. Nucleoside triphosphate + Pyruvate <=> NDP + Phosphoenolpyruvate (R02320, EC 2.7.1.40). Catalysed by pyruvate kinase: BHR79_08970.
- (S)-Malate <=> Fumarate. (S)-Malate <=> Fumarate + H2O (R01082, EC 4.2.1.2). Catalysed by fumarate hydratase subunit alpha: BHR79_07120; fumarate hydratase subunit beta: BHR79_07125.
- (S)-Lactate <=> (R)-Lactate (R01450, EC 5.1.2.1). Catalysed by lactate racemase: BHR79_10080.
- (R)-S-Lactoylglutathione => (R)-Lactate. (R)-S-Lactoylglutathione + H2O <=> Glutathione + (R)-Lactate (R01736, EC 3.1.2.6). Catalysed by hydroxyacylglutathione hydrolase: BHR79_08145, BHR79_03905.

[Modules complete in this genome]
- Pyruvate oxidation, pyruvate => acetyl-CoA (M00307)
